A KEGG organism pathway
Organism: Gordonia bronchialis (Prokaryotes > Bacteria > Actinomycetota > Gordonia)
Genes are placed on KEGG's reference pathway by orthology. The organism may not use every step.

Reaction sequence 1
1) Acetyl-CoA <=> Acetyl phosphate. Acetyl-CoA + Orthophosphate <=> CoA + Acetyl phosphate (R00230, EC 2.3.1.8). Catalysed by phosphate acetyltransferase: Gbro_4398.
2) Acetyl phosphate <=> Acetate. ATP + Acetate <=> ADP + Acetyl phosphate (R00315, EC 2.7.2.1). Catalysed by acetate kinase: Gbro_4397.

Reaction sequence 2 (genes listed for only part of it)
1) Acetyl-CoA => Pyruvate. Reaction R01196 or R10866. No gene is listed for this step.
2) Pyruvate => Phosphoenolpyruvate. Reaction R00199 or R00206. No gene is listed for this step.
3) Phosphoenolpyruvate => Oxaloacetate. Orthophosphate + Oxaloacetate <=> H2O + Phosphoenolpyruvate + CO2 (R00345, EC 4.1.1.31). Catalysed by phosphoenolpyruvate carboxylase: Gbro_2367.
* Alternative to steps 2-3: Pyruvate => Oxaloacetate. ATP + Pyruvate + HCO3- <=> ADP + Orthophosphate + Oxaloacetate (R00344, EC 6.4.1.1). Catalysed by pyruvate carboxylase: Gbro_1816.
4) Oxaloacetate => (S)-Malate. (S)-Malate + NAD+ <=> Oxaloacetate + NADH + H+ (R00342, EC 1.1.1.37). Catalysed by malate dehydrogenase: Gbro_2783.
5) (S)-Malate <=> Fumarate. (S)-Malate <=> Fumarate + H2O (R01082, EC 4.2.1.2). Catalysed by fumarate hydratase, class II: Gbro_1669.
6) Fumarate <=> Succinate. Quinone + Succinate <=> Hydroquinone + Fumarate (R02164, EC 1.3.5.1). Catalysed by succinate dehydrogenase flavoprotein subunit: Gbro_1776; succinate dehydrogenase iron-sulfur subunit: Gbro_1775; succinate dehydrogenase cytochrome b subunit: Gbro_1778; succinate dehydrogenase membrane anchor subunit: Gbro_1777.
7) Succinate => Succinyl-CoA. ATP + Succinate + CoA <=> ADP + Orthophosphate + Succinyl-CoA (R00405, EC 6.2.1.5). Catalysed by succinyl-CoA synthetase alpha subunit: Gbro_1342; succinyl-CoA synthetase beta subunit: Gbro_1341.
8) Succinyl-CoA => 2-Oxoglutarate. Reaction R01197. No gene is listed for this step.
9) 2-Oxoglutarate => Isocitrate. Isocitrate + NADP+ <=> 2-Oxoglutarate + CO2 + NADPH + H+ (R00267, EC 1.1.1.42). Catalysed by isocitrate dehydrogenase: Gbro_2518.
10) Isocitrate => cis-Aconitate. Isocitrate <=> cis-Aconitate + H2O (R01900, EC 4.2.1.3). Catalysed by aconitate hydratase A / 2-methylisocitrate dehydratase: Gbro_2401, Gbro_4768.
11) cis-Aconitate => Citrate. Citrate <=> cis-Aconitate + H2O (R01325, EC 4.2.1.3). Catalysed by aconitate hydratase A / 2-methylisocitrate dehydratase: Gbro_2401, Gbro_4768.
12) Citrate => (3S)-Citryl-CoA. Reaction R01322. No gene is listed for this step.
13) (3S)-Citryl-CoA => Oxaloacetate + Acetyl-CoA. Reaction R00354. No gene is listed for this step.

Further reactions
* Acetyl-CoA => Malonyl-CoA. ATP + Acetyl-CoA + HCO3- <=> ADP + Orthophosphate + Malonyl-CoA (R00742, EC 6.4.1.2). Catalysed by acetyl-CoA carboxylase biotin carboxyl carrier protein: Gbro_3523.
* (S)-Methylmalonyl-CoA => (R)-Methylmalonyl-CoA. (R)-Methylmalonyl-CoA <=> (S)-Methylmalonyl-CoA (R02765, EC 5.1.99.1). Catalysed by methylmalonyl-CoA/ethylmalonyl-CoA epimerase: Gbro_1949.
* (R)-Methylmalonyl-CoA <=> Succinyl-CoA (R00833, EC 5.4.99.2). Catalysed by methylmalonyl-CoA mutase: Gbro_2419, Gbro_2420.
* 2-Methylfumaryl-CoA <=> 3-Methylfumaryl-CoA (R09283, EC 5.4.1.3). Catalysed by 2-methylfumaryl-CoA isomerase: Gbro_4182.
* Acetoacetyl-CoA => Acetyl-CoA. 2 Acetyl-CoA <=> CoA + Acetoacetyl-CoA (R00238, EC 2.3.1.9). Catalysed by acetyl-CoA C-acetyltransferase: Gbro_1524, Gbro_1615, Gbro_1950, Gbro_3355, Gbro_3966, Gbro_4166, Gbro_4453, Gbro_4504.
* 10-Formyltetrahydrofolate => 5,10-Methenyltetrahydrofolate. 5,10-Methenyltetrahydrofolate + H2O <=> 10-Formyltetrahydrofolate + H+ (R01655, EC 3.5.4.9). Catalysed by methylenetetrahydrofolate dehydrogenase (NADP+) / methenyltetrahydrofolate cyclohydrolase: Gbro_1757.
* 5,10-Methenyltetrahydrofolate => 5,10-Methylenetetrahydrofolate. 5,10-Methylenetetrahydrofolate + NADP+ <=> 5,10-Methenyltetrahydrofolate + NADPH (R01220, EC 1.5.1.5). Catalysed by methylenetetrahydrofolate dehydrogenase (NADP+) / methenyltetrahydrofolate cyclohydrolase: Gbro_1757.
* 5,10-Methylenetetrahydrofolate => 5-Methyltetrahydrofolate. 5-Methyltetrahydrofolate + NAD+ <=> 5,10-Methylenetetrahydrofolate + NADH + H+ (R07168, EC 1.5.1.54). Catalysed by methylenetetrahydrofolate reductase (NADH): Gbro_3032.
* Acetate => Acetyl-CoA. ATP + Acetate + CoA <=> AMP + Diphosphate + Acetyl-CoA (R00235, EC 6.2.1.1). Catalysed by acetyl-CoA synthetase: Gbro_0083, Gbro_0513.

The pathway described above: Carbon fixation pathways in prokaryotes - Gordonia bronchialis
KEGG pathway gbr00720
Class: Metabolism > Energy metabolism

Carbon fixation is an important pathway for autotrophs living in various environments. Plants and cyanobacteria fix CO2 as organic compounds using solar energy mainly by the reductive pentose phosphate cycle (also called Calvin cycle, Calvin-Benson cycle, or Calvin-Benson-Bassham cycle). There are, at least, five additional carbon fixation pathways known to exist in autotrophic bacteria and archaea, which differ in reducing compounds, energy source, and oxygen sensitivity of enzymes. (i) The reductive citric acid cycle (Arnon-Buchanan cycle) is found in microaerophiles and anaerobes, such as green sulfur bacteria. In one complete turn of this cycle, four molecules of CO2 are fixed by the enzymes that are sensitive to oxygen, resulting in the production of one molecule of oxaloacetate, which is itself an intermediate of the cycle. (ii) The reductive acetyl-CoA pathway (Wood-Ljungdahl pathway) is found in strictly anaerobic bacteria and archaea (Proteobacteria, Planctomycetes, Spirochaetes, and Euryarchaeota), some of which are methane-forming. A bifunctional enzyme, carbon monoxide dehydrogenase/acetyl-CoA synthase, catalyzes the reactions from CO2 to CO and from CO2 to a methyl group, and then to generate acetyl-CoA. (iii) The 3-hydroxypropionate bicycle is found in some green non-sulphur bacteria of the family Chloroflexaceae. In one complete turn of this bicycle, three molecules of bicarbonate are converted into one molecule of pyruvate. In addition, this bicycle provides the secondary benefit of useful intermediates for biosynthesis: acetyl-CoA, glyoxylate, and succinyl-CoA. (iv) The hydroxypropionate-hydroxybutyrate cycle is found in aerobic Crenarchaeota, Acidianus, Metallosphaera, and Sulfolobales. Some of the intermediates and the carboxylation reactions are the same as in the 3-hydroxypropionate bicycle. One complete turn of this cycle generates two molecules of acetyl-CoA, one of which is reutilized in the the cycle and the other is removed for cell material biosynthesis. (v) The dicarboxylate-hydroxybutyrate cycle was named after its intermediates: succinate (a kind of dicarboxylate) and hydroxybutyrate. This cycle has been found only in Ignicoccus hospitals, a strictly anaerobic hyperthermophilic archaea. Recent genome study suggests that this cycle may exist in Desulfurococcales (to which Ignicoccus belongs) and Thermoproteales (a taxon close to the origin of archaea). The first half of the cycle, from acetyl-CoA to succinate-CoA, corresponds to the reductive citric acid cycle and the latter half of the cycle, from succinate-CoA to two molecules of acetyl-CoA, corresponds to the hydroxypropionate-hydroxybutyrate cycle.

Modules complete in this genome
* Phosphate acetyltransferase-acetate kinase pathway, acetyl-CoA => acetate (M00579)
